One subsystem of EMBL GEMs Microbacterium indicum DSM 19969, a genome-scale metabolic model of Microbacterium indicum DSM 19969: 4 reactions.
The model file names no subsystems; reactions are grouped by the subsystem or pathway that their identifiers have in BiGG, VMH, KEGG or MetaCyc, so a group may be only a fragment of its pathway.

reaction | equation | compartment | EC | gene rule | PMID
3 Hydroxyacyl ACPCoA Transacylase | (R)-3-Hydroxydodecanoyl-[acyl-carrier protein] + CoA ⇌ Acyl carrier protein + (R)-3-Hydroxydodecanoyl-CoA | cytosol | - | - | -
3 Hydroxyacyl ACPCoA Transacylase | (R)-3-Hydroxyoctanoyl-[acyl-carrier protein] + CoA ⇌ Acyl carrier protein + (R)-Hydroxyoctanoyl-CoA | cytosol | - | - | -
3R  3 Hydroxyacyl CoANADP oxidoreductase | 3-Oxooctanoyl-CoA + H+ + NADPH ⇌ NADP+ + (R)-Hydroxyoctanoyl-CoA | cytosol | 1.1.1.36 | - | -
R  Hydroxyacyl CoANADP oxidoreductase | 3-Oxododecanoyl-CoA + H+ + NADPH ⇌ NADP+ + (R)-3-Hydroxydodecanoyl-CoA | cytosol | - | - | -

Subsystem: PHAs Metabolism